TCA cycle in Thermobacillus composti KWC4

Genome GCF_000227705.2 (Bacilli); 11 of 16 orthologous groups present.

- GltA, Citrate synthase (COG0372; EC 2.3.3.16): THECO_RS12715 (WP_015255451.1, 370 aa)
  oxaloacetate + acetyl-CoA + H2O = citrate + CoA + H(+)
- AcnA, Aconitase A (COG1048; EC 4.2.1.3): THECO_RS14710 (WP_015255829.1, 902 aa)
  citrate = D-threo-isocitrate
- Icd, Isocitrate dehydrogenase (COG0538; EC 1.1.1.42): THECO_RS12710 (WP_015255450.1, 432 aa)
  D-threo-isocitrate + NADP(+) = 2-oxoglutarate + CO2 + NADPH
- LeuB, Isocitrate dehydrogenase (COG0473; EC 1.1.1.42): THECO_RS04920 (WP_015253956.1, 358 aa)
  D-threo-isocitrate + NADP(+) = 2-oxoglutarate + CO2 + NADPH
- SucD, Succinyl-CoA synthetase, alpha subunit (COG0074; EC 6.2.1.5): THECO_RS10310 (WP_015254982.1, 310 aa)
  succinate + ATP + CoA = succinyl-CoA + ADP + phosphate
- SucC, Succinyl-CoA synthetase, beta subunit (COG0045; EC 6.2.1.5): THECO_RS10315 (WP_015254983.1, 386 aa)
  succinate + ATP + CoA = succinyl-CoA + ADP + phosphate
- SdhA, Succinate dehydrogenase, flavoprotein subunit (COG1053; EC 1.3.5.1): THECO_RS05120 (WP_015253993.1, 534 aa), THECO_RS13225 (WP_015255554.1, 585 aa)
  a quinone + succinate = fumarate + a quinol
- SdhB/FrdB, Succinate dehydrogenase, Fe-S protein subunit (COG0479; EC 1.3.5.1): THECO_RS13220 (WP_015255553.1, 254 aa)
  a quinone + succinate = fumarate + a quinol
- TtdA, Fumarate hydratase class I, N-terminal domain (COG1951; EC 4.2.1.2): THECO_RS06295 (WP_041854240.1, 514 aa)
  (S)-malate = fumarate + H2O
- FumA, Fumarate hydratase class I, C-terminal domain (COG1838; EC 4.2.1.2): THECO_RS06295 (WP_041854240.1, 514 aa)
  (S)-malate = fumarate + H2O
- Mdh, Malate dehydrogenase (COG0039; EC 1.1.1.37): THECO_RS12705 (WP_015255449.1, 313 aa)
  (S)-malate + NAD(+) = oxaloacetate + NADH + H(+)
Not found in this genome: AcnB (COG1049), IcdM (COG2838), SucA (COG0567), FumC (COG0114), AllD (COG2055)
